IMP biosynthesis via salvage pathway in Xenorhabdus stockiae

Class: Purine metabolism. Proteins placed by automatic annotation (unreviewed entries).

Sub-pathway: IMP from hypoxanthine
Step 1 of 1: hypoxanthine phosphoribosyltransferase (EC 2.4.2.8). Genes: Xsto_02504 (A0A2D0KNB2)
  GMP + diphosphate = guanine + 5-phospho-alpha-D-ribose 1-diphosphate [RHEA:25424]
  IMP + diphosphate = hypoxanthine + 5-phospho-alpha-D-ribose 1-diphosphate [RHEA:17973]

Sub-pathway: IMP from inosine
Step 1 of 1: inosine kinase (EC 2.7.1.73). Genes: gsk (Xsto_00374, A0A2D0KVQ9)
  guanosine + ATP = GMP + ADP + H(+) [RHEA:27710]
  inosine + ATP = IMP + ADP + H(+) [RHEA:21140]
